# RNA processing > RNA surveillance > exosome complex > EXO9 core complex

Organism: Arabidopsis thaliana
Source: MapMan bin assignment (PLAZA 5.0)

RNA processing > RNA surveillance > exosome complex > EXO9 core complex > component RRP40 (2):
AT2G25355, AT4G32175

RNA processing > RNA surveillance > exosome complex > EXO9 core complex > component RRP41 (1):
RRP41

RNA processing > RNA surveillance > exosome complex > EXO9 core complex > component RRP42 (1):
AT3G07750

RNA processing > RNA surveillance > exosome complex > EXO9 core complex > component RRP43 (1):
AT1G60080

RNA processing > RNA surveillance > exosome complex > EXO9 core complex > component RRP45 (2):
- CER7 (3'-5'-exoribonuclease family protein)
- RRP45a (ribonuclease PH45A)

RNA processing > RNA surveillance > exosome complex > EXO9 core complex > component RRP46 (1):
- AT3G46210 (Ribosomal protein S5 domain 2-like superfamily protein)

RNA processing > RNA surveillance > exosome complex > EXO9 core complex > component RRP4 (1):
RRP4

RNA processing > RNA surveillance > exosome complex > EXO9 core complex > component CSL4 (1):
AT5G38890

RNA processing > RNA surveillance > exosome complex > EXO9 core complex > component MTR3/RRP41L (1):
RRP41L

Identifier: 16.4.1.1
Parent bin: RNA processing > RNA surveillance > exosome complex
Child terms with annotated genes: RNA processing > RNA surveillance > exosome complex > EXO9 core complex > component RRP40 (2); RNA processing > RNA surveillance > exosome complex > EXO9 core complex > component RRP41 (1); RNA processing > RNA surveillance > exosome complex > EXO9 core complex > component RRP42 (1); RNA processing > RNA surveillance > exosome complex > EXO9 core complex > component RRP43 (1); RNA processing > RNA surveillance > exosome complex > EXO9 core complex > component RRP45 (2); RNA processing > RNA surveillance > exosome complex > EXO9 core complex > component RRP46 (1); RNA processing > RNA surveillance > exosome complex > EXO9 core complex > component RRP4 (1); RNA processing > RNA surveillance > exosome complex > EXO9 core complex > component CSL4 (1); RNA processing > RNA surveillance > exosome complex > EXO9 core complex > component MTR3/RRP41L (1)
